7-cyano-7-deazaguanine biosynthesis in Shewanella halifaxensis HAW-EB4

Class: Purine metabolism. Proteins placed by automatic annotation (unreviewed entries).

Member: 6-carboxytetrahydropterin synthase (EC 4.1.2.50). Genes: Shal_2510 (B0TK48)
  7,8-dihydroneopterin 3'-triphosphate + H2O = 6-carboxy-5,6,7,8-tetrahydropterin + triphosphate + acetaldehyde + 2 H(+) [RHEA:27966]
Member: 7-carboxy-7-deazaguanine synthase (EC 4.3.99.3). Genes: queE (Shal_1936, B0TSC1)
  6-carboxy-5,6,7,8-tetrahydropterin + H(+) = 7-carboxy-7-carbaguanine + NH4(+) [RHEA:27974]
